Organism: Nitrosomonas ureae. Proteins placed by automatic annotation (unreviewed entries).

Member: D-alanine--D-alanine ligase (EC 6.3.2.4). Genes: ddl (SAMN05216406_10144, A0A0S3AHK9)
  2 D-alanine + ATP = D-alanyl-D-alanine + ADP + phosphate + H(+) [RHEA:11224]
Member: UDP-N-acetylmuramate dehydrogenase (EC 1.3.1.98). Genes: murB (SAMN05216406_10145, A0A1H2DNH2)
  UDP-N-acetyl-alpha-D-muramate + NADP(+) = UDP-N-acetyl-3-O-(1-carboxyvinyl)-alpha-D-glucosamine + NADPH + H(+) [RHEA:12248]
Member: UDP-N-acetylmuramoyl-L-alanine--D-glutamate ligase (EC 6.3.2.9). Genes: murD (SAMN05216406_10149, A0A1H2DNI1)
  UDP-N-acetyl-alpha-D-muramoyl-L-alanine + D-glutamate + ATP = UDP-N-acetyl-alpha-D-muramoyl-L-alanyl-D-glutamate + ADP + phosphate + H(+) [RHEA:16429]
Member: UDP-N-acetylglucosamine 1-carboxyvinyltransferase (EC 2.5.1.7). Genes: murA (SAMN05216406_11158, A0A1H2ED46)
  phosphoenolpyruvate + UDP-N-acetyl-alpha-D-glucosamine = UDP-N-acetyl-3-O-(1-carboxyvinyl)-alpha-D-glucosamine + phosphate [RHEA:18681]
Member: UDP-N-acetylmuramate--L-alanine ligase (EC 6.3.2.8). Genes: murC (SAMN05216406_10146, A0A0S3AHJ0)
  UDP-N-acetyl-alpha-D-muramate + L-alanine + ATP = UDP-N-acetyl-alpha-D-muramoyl-L-alanine + ADP + phosphate + H(+) [RHEA:23372]
Member: UDP-N-acetylmuramoyl-L-alanyl-D-glutamate--2,6-diaminopimelate ligase (EC 6.3.2.13). Genes: murE (SAMN05216406_10152, A0A1H2DMB0)
  UDP-N-acetyl-alpha-D-muramoyl-L-alanyl-D-glutamate + meso-2,6-diaminopimelate + ATP = UDP-N-acetyl-alpha-D-muramoyl-L-alanyl-gamma-D-glutamyl-meso-2,6-diaminopimelate + ADP + phosphate + H(+) [RHEA:23676]
Member: peptidoglycan glycosyltransferase (EC 2.4.99.28). Genes: mrdB (SAMN05216406_10658, A0A0S3AHA8), SAMN05216406_13934 (A0A1H2H0W1), ftsW (SAMN05216406_10148, A0A1H9BMJ6)
  [GlcNAc-(1->4)-Mur2Ac(oyl-L-Ala-gamma-D-Glu-L-Lys-D-Ala-D-Ala)](n)-di-trans,octa-cis-undecaprenyl diphosphate + beta-D-GlcNAc-(1->4)-Mur2Ac(oyl-L-Ala-gamma-D-Glu-L-Lys-D-Ala-D-Ala)-di-trans,octa-cis-undecaprenyl diphosphate = [GlcNAc-(1->4)-Mur2Ac(oyl-L-Ala-gamma-D-Glu-L-Lys-D-Ala-D-Ala)](n+1)-di-trans,octa-cis-undecaprenyl diphosphate + di-trans,octa-cis-undecaprenyl diphosphate + H(+) [RHEA:23708]
Member: UDP-N-acetylmuramoyl-tripeptide--D-alanyl-D-alanine ligase (EC 6.3.2.10). Genes: murF (SAMN05216406_10151, A0A1H2DLX9)
  D-alanyl-D-alanine + UDP-N-acetyl-alpha-D-muramoyl-L-alanyl-gamma-D-glutamyl-meso-2,6-diaminopimelate + ATP = UDP-N-acetyl-alpha-D-muramoyl-L-alanyl-gamma-D-glutamyl-meso-2,6-diaminopimeloyl-D-alanyl-D-alanine + ADP + phosphate + H(+) [RHEA:28374]
Member: phospho-N-acetylmuramoyl-pentapeptide-transferase (EC 2.7.8.13). Genes: mraY (SAMN05216406_10150, A0A0S3AHT8)
  UDP-N-acetyl-alpha-D-muramoyl-L-alanyl-gamma-D-glutamyl-meso-2,6-diaminopimeloyl-D-alanyl-D-alanine + di-trans,octa-cis-undecaprenyl phosphate = di-trans,octa-cis-undecaprenyl diphospho-N-acetyl-alpha-D-muramoyl-L-alanyl-D-glutamyl-meso-2,6-diaminopimeloyl-D-alanyl-D-alanine + UMP [RHEA:28386]
Member: undecaprenyldiphospho-muramoylpentapeptide beta-N-acetylglucosaminyltransferase (EC 2.4.1.227). Genes: murG (SAMN05216406_10147, A0A1H2DLW8)
  di-trans,octa-cis-undecaprenyl diphospho-N-acetyl-alpha-D-muramoyl-L-alanyl-D-glutamyl-meso-2,6-diaminopimeloyl-D-alanyl-D-alanine + UDP-N-acetyl-alpha-D-glucosamine = di-trans,octa-cis-undecaprenyl diphospho-[N-acetyl-alpha-D-glucosaminyl-(1->4)]-N-acetyl-alpha-D-muramoyl-L-alanyl-D-glutamyl-meso-2,6-diaminopimeloyl-D-alanyl-D-alanine + UDP + H(+) [RHEA:31227]
Other members. Genes: SAMN05216406_10230 (A0A0S3AFL7), ftsI (SAMN05216406_10153, A0A0S3AHG4), SAMN05216406_10431 (A0A1H2DQR6), SAMN05216406_10433 (A0A1H2DR63), SAMN05216406_10530 (A0A1H2DS76), mrdA (SAMN05216406_10657, A0A1H2DUB4), SAMN05216406_11831 (A0A1H2F7V3), SAMN05216406_13323 (A0A1H2GK21), murJ (SAMN05216406_10419, A0A1H9EA83)

Pathway: peptidoglycan biosynthesis (cell wall biogenesis) in Nitrosomonas ureae.
